# Glycosphingolipid biosynthesis - ganglio series - Rhopilema esculentum
KEGG pathway res00604
Organism: Rhopilema esculentum (Eukaryotes > Animals > other Eumetazoa > Cnidarians)
Genes are placed on KEGG's reference pathway by orthology. The organism may not use every step.
Only part of this genome's gene assignments is listed here.
Class: Metabolism > Glycan biosynthesis and metabolism

## Reactions
- GM1 => GM2. GM1 + H2O <=> GM2 + D-Galactose (R06010, EC 3.2.1.23). Catalysed by beta-galactosidase: 135682031, 135696645.
- GM2 => GM3. GM2 + H2O <=> GM3 + N-Acetyl-D-galactosamine (R06004, EC 3.2.1.52). Catalysed by hexosaminidase: 135680745, 135680746, 135680860, 135682581, 135695858.

## Other genes on the map
- 135688052: MFS transporter, PAT family, solute carrier family 33 (acetyl-CoA transportor), member 1 [K03372; EC 2.3.1.-]
